A KEGG organism pathway
Organism: Edwardsiella hoshinae (Prokaryotes > Bacteria > Enterobacteria > Edwardsiella)
Genes are placed on KEGG's reference pathway by orthology. The organism may not use every step.
Only part of this genome's gene assignments is listed here.

Genes:
- ligA (A9798_11060): DNA ligase (NAD(+)) LigA [K01972; EC 6.5.1.2]
- A9798_15615: replicative DNA helicase [K02314; EC 5.6.2.3]
- A9798_14225: DNA primase [K02316; EC 2.7.7.101]
- A9798_16720: DNA polymerase I [K02335; EC 2.7.7.7]
- A9798_12790: DNA polymerase III subunit alpha [K02337; EC 2.7.7.7]
- A9798_00010: DNA polymerase III subunit beta [K02338; EC 2.7.7.7]
- A9798_01930: DNA polymerase III subunit chi [K02339; EC 2.7.7.7]
- A9798_04055: DNA polymerase III subunit delta [K02340; EC 2.7.7.7]
- A9798_06510: DNA polymerase III subunit delta' [K02341; EC 2.7.7.7]
- A9798_03125: DNA polymerase III subunit epsilon [K02342; EC 2.7.7.7]
- A9798_11710: DNA polymerase III subunit gamma/tau [K02343; EC 2.7.7.7]
- A9798_14110: DNA polymerase III subunit psi [K02344; EC 2.7.7.7]
- A9798_09300: DNA polymerase III subunit theta [K02345; EC 2.7.7.7]
- A9798_03120: ribonuclease HI [K03469; EC 3.1.26.4]
- A9798_12795: ribonuclease HII [K03470; EC 3.1.26.4]

This pathway is DNA replication - Edwardsiella hoshinae.
KEGG pathway eho03030
Class: Genetic Information Processing > Replication and repair

A complex network of interacting proteins and enzymes is required for DNA replication. Generally, DNA replication follows a multistep enzymatic pathway. At the DNA replication fork, a DNA helicase (DnaB or MCM complex) precedes the DNA synthetic machinery and unwinds the duplex parental DNA in cooperation with the SSB or RPA. On the leading strand, replication occurs continuously in a 5 to 3 direction, whereas on the lagging strand, DNA replication occurs discontinuously by synthesis and joining of short Okazaki fragments. In prokaryotes, the leading strand replication apparatus consists of a DNA polymerase (pol III core), a sliding clamp (beta), and a clamp loader (gamma delta complex). The DNA primase (DnaG) is needed to form RNA primers. Normally, during replication of the lagging-strand DNA template, an RNA primer is removed either by an RNase H or by the 5 to 3 exonuclease activity of DNA pol I, and the DNA ligase joins the Okazaki fragments. In eukaryotes, three DNA polymerases (alpha, delta, and epsilon) have been identified. DNA primase forms a permanent complex with DNA polymerase alpha. PCNA and RFC function as a clamp and a clamp loader. FEN 1 and RNase H1 remove the RNA from the Okazaki fragments and DNA ligase I joins the DNA.
